Organism: Paraplanobispora takensis. Proteins placed by automatic annotation (unreviewed entries).

Other members. Genes: lspA (Pta02_44520, A0A8J3SXI5), lspA (Pta02_62170, A0A8J3WVQ7)

Pathway: lipoprotein biosynthesis (signal peptide cleavage) (protein modification) in Paraplanobispora takensis.
